Cornified envelope formation - Mesorhizobium huakuii
KEGG pathway mhua04382
Organism: Mesorhizobium huakuii (Prokaryotes > Bacteria > Alphaproteobacteria > Mesorhizobium)
Derived from the reference map by orthology, which does not show that the pathway is active here.
Class: Organismal Systems > Development and regeneration

## Genes
MCHK_0638: histidine ammonia-lyase [K01745; EC 4.3.1.3]
hutH (MCHK_1628): histidine ammonia-lyase [K01745; EC 4.3.1.3]
MCHK_1949: histidine ammonia-lyase [K01745; EC 4.3.1.3]
MCHK_3318: histidine ammonia-lyase [K01745; EC 4.3.1.3]
MCHK_0061: glycosyltransferase [K00720; EC 2.4.1.80]
